A KEGG organism pathway
Organism: Sneathiella marina (Prokaryotes > Bacteria > Alphaproteobacteria > Sneathiella)
Projected from a reference pathway through KEGG orthologs, so not all of it need apply to this organism.

[Reactions]
di-trans,poly-cis-Undecaprenyl diphosphate => di-trans,poly-cis-Undecaprenyl phosphate. di-trans,poly-cis-Undecaprenyl diphosphate + H2O <=> di-trans,poly-cis-Undecaprenyl phosphate + Orthophosphate (R05627, EC 3.6.1.27). Catalysed by undecaprenyl-diphosphatase: NBZ79_14795.

Name of this pathway: Teichoic acid biosynthesis - Sneathiella marina
KEGG pathway snea00552
Class: Metabolism > Glycan biosynthesis and metabolism
